# Drug metabolism - other enzymes - Astyanax mexicanus (Mexican tetra)
KEGG pathway amex00983
Organism: Astyanax mexicanus (Mexican tetra) (Eukaryotes > Animals > Fishes > Characiformes)
Projected from a reference pathway through KEGG orthologs, so not all of it need apply to this organism.
Class: Metabolism > Xenobiotics biodegradation and metabolism

[Reactions]
- Capecitabine (JAN/USP/INN) => 5'-Deoxy-5-fluorocytidine. Capecitabine + H2O <=> 5'-Deoxy-5-fluorocytidine + 1-Pentanol + CO2 (R08220, EC 3.1.1.1). Catalysed by carboxylesterase 2: ces2b (103039298).
- 5'-Deoxy-5-fluorocytidine => Doxifluridine (JP19/INN). 5'-Deoxy-5-fluorocytidine + H2O <=> 5'-Deoxy-5-fluorouridine + Ammonia (R08221, EC 3.5.4.5). Catalysed by cytidine deaminase: cdab (103024955), zgc:103586 (103046050), cdaa (111194067).
- Doxifluridine (JP19/INN) => Fluorouracil (JP19/USP/INN). 5'-Deoxy-5-fluorouridine + Orthophosphate <=> 5-FU + 5-Deoxyribose-1-phosphate (R08222, EC 2.4.2.4). Catalysed by thymidine phosphorylase: 103037194.
- Fluorouracil (JP19/USP/INN) => 5,6-Dihydro-5-fluorouracil. 5-FU + NADPH + H+ <=> 5,6-Dihydro-5-fluorouracil + NADP+ (R08226, EC 1.3.1.2). Catalysed by dihydropyrimidine dehydrogenase (NADP+): dpyda.1 (103045749).
- 5,6-Dihydro-5-fluorouracil => alpha-Fluoro-beta-ureidopropionic acid. 5,6-Dihydro-5-fluorouracil + H2O <=> alpha-Fluoro-beta-ureidopropionic acid (R08227, EC 3.5.2.2). Catalysed by dihydropyrimidinase: dpys (103025150).
- alpha-Fluoro-beta-ureidopropionic acid => alpha-Fluoro-beta-alanine. alpha-Fluoro-beta-ureidopropionic acid + H2O <=> alpha-Fluoro-beta-alanine + CO2 + Ammonia (R08228, EC 3.5.1.6). Catalysed by beta-ureidopropionase: upb1 (103031480).
- Fluorouracil (JP19/USP/INN) <=> 5-Fluorouridine. 5-FU + alpha-D-Ribose 1-phosphate <=> 5-Fluorouridine + Orthophosphate (R08229, EC 2.4.2.3). Catalysed by uridine phosphorylase: upp2 (103025624), upp1 (103041301).
- 5-Fluorouridine => 5-Fluorouridine monophosphate. 5-Fluorouridine + ATP <=> 5-Fluorouridine monophosphate + ADP (R08232, EC 2.7.1.48). Catalysed by uridine kinase: uck2b (103022773), uck1 (103029862), uckl1b (103031718), si:ch211-243j20.2 (103033159), uckl1a (103034925), uck2a (125806055).
- 5-Fluorouridine monophosphate => 5-Fluorouridine diphosphate. ATP + 5-Fluorouridine monophosphate <=> ADP + 5-Fluorouridine diphosphate (R11891, EC 2.7.4.14). Catalysed by UMP-CMP kinase: cmpk1 (103043729).
- 5-Fluorouridine diphosphate => 5-Fluorodeoxyuridine diphosphate. 5-Fluorodeoxyuridine diphosphate + Thioredoxin disulfide + H2O <=> 5-Fluorouridine diphosphate + Thioredoxin (R11893, EC 1.17.4.1). Catalysed by ribonucleoside-diphosphate reductase subunit M1: rrm1 (103038586); ribonucleoside-diphosphate reductase subunit M2: 103024314, rrm2b (103028967).
- 5-Fluorodeoxyuridine diphosphate => 5-Fluorodeoxyuridine triphosphate. ATP + 5-Fluorodeoxyuridine diphosphate <=> ADP + 5-Fluorodeoxyuridine triphosphate (R11895, EC 2.7.4.6). Catalysed by nucleoside-diphosphate kinase: nme4 (103024804), nme6 (103028071), 103034272, 103034806, nme7 (103037659), nme2a (103046328), nme3 (111193103).
- 5-Fluorodeoxyuridine triphosphate => 5-Fluorodeoxyuridine monophosphate. 5-Fluorodeoxyuridine triphosphate + H2O <=> 5-Fluorodeoxyuridine monophosphate + Diphosphate (R11896, EC 3.6.1.23). Catalysed by dUTP diphosphatase: dut (103021487).
- 5-Fluorodeoxyuridine monophosphate => 5-Fluorodeoxyuridine diphosphate. ATP + 5-Fluorodeoxyuridine monophosphate <=> ADP + 5-Fluorodeoxyuridine diphosphate (R11892, EC 2.7.4.14). Catalysed by UMP-CMP kinase: cmpk1.
- 5-Fluorouridine diphosphate => 5-Fluorouridine triphosphate. ATP + 5-Fluorouridine diphosphate <=> ADP + 5-Fluorouridine triphosphate (R11894, EC 2.7.4.6). Catalysed by nucleoside-diphosphate kinase: nme4, nme6, 103034272, 103034806, nme7, nme2a, nme3.
- Fluorouracil (JP19/USP/INN) <=> Floxuridine (USP/INN). 5-FU + 2-Deoxy-D-ribose 1-phosphate <=> 5-Fluorodeoxyuridine + Orthophosphate (R08230, EC 2.4.2.4). Catalysed by thymidine phosphorylase: 103037194.
- Floxuridine (USP/INN) => 5-Fluorodeoxyuridine monophosphate. 5-Fluorodeoxyuridine + ATP <=> 5-Fluorodeoxyuridine monophosphate + ADP (R08233, EC 2.7.1.21). Catalysed by thymidine kinase: tk1 (103033927), tk2 (103043143).
- Fluorouracil (JP19/USP/INN) => 5-Fluorouridine monophosphate. 5-FU + 5-Phospho-alpha-D-ribose 1-diphosphate <=> 5-Fluorouridine monophosphate + Diphosphate (R08231, EC 2.4.2.10). Catalysed by uridine monophosphate synthetase: umps (103045389).
- Mercaptopurine (INN) => 6-Thiourate. 6-Mercaptopurine + 2 H2O + 2 Oxygen <=> 6-Thiourate + 2 Hydrogen peroxide (R08235, EC 1.17.3.2). Catalysed by xanthine dehydrogenase/oxidase: xdh (103031284).
- Mercaptopurine (INN) => 6-Methylmercaptopurine. 6-Mercaptopurine + S-Adenosyl-L-methionine <=> 6-Methylmercaptopurine + S-Adenosyl-L-homocysteine (R08236, EC 2.1.1.67). Catalysed by thiopurine S-methyltransferase: tpmt.1 (103022146).
- 6-Methylmercaptopurine => 6-Methylthiopurine 5'-monophosphate ribonucleotide. 6-Methylmercaptopurine + 5-Phospho-alpha-D-ribose 1-diphosphate <=> 6-Methylthiopurine 5'-monophosphate ribonucleotide + Diphosphate (R08238, EC 2.4.2.8). Catalysed by hypoxanthine phosphoribosyltransferase: hprt1 (103027143), hprt1l (103030013).
- Mercaptopurine (INN) => 6-Thioinosine-5'-monophosphate. 6-Mercaptopurine + 5-Phospho-alpha-D-ribose 1-diphosphate <=> 6-Thioinosine-5'-monophosphate + Diphosphate (R08237, EC 2.4.2.8). Catalysed by hypoxanthine phosphoribosyltransferase: hprt1, hprt1l.
- 6-Thioinosine-5'-monophosphate => 6-Methylthiopurine 5'-monophosphate ribonucleotide. 6-Thioinosine-5'-monophosphate + S-Adenosyl-L-methionine <=> 6-Methylthiopurine 5'-monophosphate ribonucleotide + S-Adenosyl-L-homocysteine (R08239, EC 2.1.1.67). Catalysed by thiopurine S-methyltransferase: tpmt.1.
- 6-Thioinosine-5'-monophosphate => 6-Thioxanthine 5'-monophosphate. 6-Thioinosine-5'-monophosphate + NAD+ + H2O <=> 6-Thioxanthine 5'-monophosphate + NADH + H+ (R08240, EC 1.1.1.205). Catalysed by IMP dehydrogenase: impdh1a (103030146), impdh2 (103033376), impdh1b (103043802).
- 6-Thioxanthine 5'-monophosphate => 6-Thioguanosine monophosphate. 6-Thioxanthine 5'-monophosphate + ATP + L-Glutamine + H2O <=> 6-Thioguanosine monophosphate + AMP + Diphosphate + L-Glutamate (R08244, EC 6.3.5.2). Catalysed by GMP synthase (glutamine-hydrolysing): gmps (103046794).
- 6-Thioguanosine monophosphate => 6-Methylthioguanosine monophosphate. 6-Thioguanosine monophosphate + S-Adenosyl-L-methionine <=> 6-Methylthioguanosine monophosphate + S-Adenosyl-L-homocysteine (R08246, EC 2.1.1.67). Catalysed by thiopurine S-methyltransferase: tpmt.1.
- 6-Mercaptopurine ribonucleoside triphosphate => 6-Thioinosine-5'-monophosphate. 6-Mercaptopurine ribonucleoside triphosphate + H2O <=> 6-Thioinosine-5'-monophosphate + Diphosphate (R08243, EC 3.6.1.66). Catalysed by XTP/dITP diphosphohydrolase: itpa (103032321).
- Tioguanine (INN) => 6-Thioguanosine monophosphate. Thioguanine + 5-Phospho-alpha-D-ribose 1-diphosphate <=> 6-Thioguanosine monophosphate + Diphosphate (R08245, EC 2.4.2.8). Catalysed by hypoxanthine phosphoribosyltransferase: hprt1, hprt1l.
- Hepatotoxins => R-S-Glutathione. Hepatotoxins + Glutathione <=> R-S-Glutathione (R11905, EC 2.5.1.18). Catalysed by glutathione S-transferase: mgst2 (103021311), 103023854, 103025109, 103025412, 103032768, mgst1.1 (103033581), gsta.1 (103033890), 103036743, gstt1a (103038409), 103042111, 103042430, mgst3b (103043280), gstr (111188250), gstt2 (111192043); glutathione S-transferase P: 103038276.
- Irinotecan (INN) => SN-38. Irinotecan + H2O <=> SN-38 + 1,4'-Bipiperidine-1'-carboxylic acid (R08255, EC 3.1.1.1). Catalysed by carboxylesterase 2: ces2b.
- SN-38 => SN38 glucuronide. SN-38 + UDP-glucuronate <=> SN38 glucuronide + UDP (R08259, EC 2.4.1.17). Catalysed by glucuronosyltransferase: ugt5e1 (103022609), 103023155, 103026744, 103027829, ugt5d1 (103029275), 103037073, ugt5g1 (103038246), 103038480, 103038811, ugt5f1 (103042458), 103042764, 103043077, 103045960, ugt2a5 (107196805), 111188207, 125780384.
- SN38 glucuronide => SN-38. SN38 glucuronide + H2O <=> SN-38 + D-Glucuronate (R08260, EC 3.2.1.31). Catalysed by beta-glucuronidase: gusb (103037105).
- NPC => SN-38. NPC + H2O <=> SN-38 + 4-Amino-1-piperidinecarboxylic acid (R08258, EC 3.1.1.1). Catalysed by carboxylesterase 2: ces2b.
